Organism: Pseudorhodobacter turbinis. Proteins placed by automatic annotation (unreviewed entries).

Sub-pathway: (R)-pantoate from 3-methyl-2-oxobutanoate
Step 1 of 2: 3-methyl-2-oxobutanoate hydroxymethyltransferase (EC 2.1.2.11). Genes: panB (EOK75_10900, A0A4P8EGB0)
  (6R)-5,10-methylene-5,6,7,8-tetrahydrofolate + 3-methyl-2-oxobutanoate + H2O = 2-dehydropantoate + (6S)-5,6,7,8-tetrahydrofolate [RHEA:11824]

Sub-pathway: (R)-pantothenate from (R)-pantoate and beta-alanine
Step 1 of 1: pantoate--beta-alanine ligase (AMP-forming) (EC 6.3.2.1). Genes: panC (EOK75_10905, A0A4P8EHZ2)
  (R)-pantoate + beta-alanine + ATP = (R)-pantothenate + AMP + diphosphate + H(+) [RHEA:10912]

Pathway: (R)-pantothenate biosynthesis (cofactor biosynthesis) in Pseudorhodobacter turbinis.
